EMBL GEMs Paenibacillus stellifer DSM 14472: Vitamins and Cofactor Biosynthesis
Organism: Paenibacillus stellifer DSM 14472
5 reactions and 5 genes.
The model file names no subsystems; reactions are grouped by the subsystem or pathway that their identifiers have in BiGG, VMH, KEGG or MetaCyc, so a group may be only a fragment of its pathway.

- Chorismate + H+ + IMP + Phosphoenolpyruvate -> CO2 + 2 Phosphate + Pyruvate + Futalosine in the cytosol. Futalosine synthase, encoded by WP_038697043.1.
- H2O + Futalosine -> Hypoxanthine + De-hypoxanthine futalosine in the cytosol. Futalosine hydrolase (EC 3.2.2.26), no gene assigned.
- 2 S-Adenosyl-L-methionine + 2 Flavodoxin reduced + De-hypoxanthine futalosine -> 2 5'-Deoxyadenosine + 2 Flavodoxin semi oxidized + 2 L-Methionine + Cyclic de-hypoxanthine futalosine in the cytosol. Dehypoxanthinylfutalosine cyclase, encoded by WP_038694673.1 or WP_038698496.1.
- Cyclic de-hypoxanthine futalosine -> 1,4-Dihydroxy-2-naphthoate + D-Glyceraldehyde in the cytosol. 1,4-dihydroxy-6-naphthoate synthase, encoded by WP_038701659.1.
- D-4'-Phosphopantothenate + CTP + L-Cysteine -> N-((R)-4-Phosphopantothenoyl)-L-cysteine + CDP + H+ + Phosphate in the cytosol. Phosphopantothenate-cysteine ligase (EC 6.3.2.5), encoded by WP_038695539.1.